Threonine biosynthesis in Pontibrevibacter nitratireducens ALG8

Genome GCF_011290545.1 (Alphaproteobacteria); 1 of 3 orthologous groups present.

- ThrC, Threonine synthase (COG0498; EC 4.2.3.1): G8E03_RS02075 (WP_166188103.1, 460 aa)
  O-phospho-L-homoserine + H2O = L-threonine + phosphate
Not found in this genome: ThrB (COG0083), SrkA (COG2334)
